Protein glycosylation in Phaethon lepturus

Class: Protein modification. Proteins placed by automatic annotation (unreviewed entries).

Member: alpha-1,6-mannosyl-glycoprotein 2-beta-N-acetylglucosaminyltransferase (EC 2.4.1.143). Genes: N335_07121 (A0A091TSE9)
  an N(4)-{beta-D-GlcNAc-(1->2)-alpha-D-Man-(1->3)-[alpha-D-Man-(1->6)]-beta-D-Man-(1->4)-beta-D-GlcNAc-(1->4)-beta-D-GlcNAc}-L-asparaginyl-[protein] + UDP-N-acetyl-alpha-D-glucosamine = N(4)-{beta-D-GlcNAc-(1->2)-alpha-D-Man-(1->3)-[beta-D-GlcNAc-(1->2)-alpha-D-Man-(1->6)]-beta-D-Man-(1->4)-beta-D-GlcNAc-(1->4)-beta-D-GlcNAc}-L-asparaginyl-[protein] + UDP + H(+) [RHEA:12941]
Member: UDP-N-acetylglucosamine--dolichyl-phosphate N-acetylglucosaminephosphotransferase (EC 2.7.8.15). Genes: N335_09495 (A0A091TQG1)
  a di-trans,poly-cis-dolichyl phosphate + UDP-N-acetyl-alpha-D-glucosamine = an N-acetyl-alpha-D-glucosaminyl-diphospho-di-trans,poly-cis-dolichol + UMP [RHEA:13289]
Member: dolichyldiphosphatase (EC 3.6.1.43). Genes: N335_07574 (A0A091TX82)
  a di-trans,poly-cis-dolichyl diphosphate + H2O = a di-trans,poly-cis-dolichyl phosphate + phosphate + H(+) [RHEA:14385]
Member: xylosylprotein 4-beta-galactosyltransferase (EC 2.4.1.133). Genes: N335_09083 (A0A091TGB8)
  3-O-(beta-D-xylosyl)-L-seryl-[protein] + UDP-alpha-D-galactose = 3-O-(beta-D-galactosyl-(1->4)-beta-D-xylosyl)-L-seryl-[protein] + UDP + H(+) [RHEA:15297]
Member: N-acetylgalactosaminide beta-1,3-galactosyltransferase (EC 2.4.1.122). Genes: N335_04508 (A0A091T7J1)
  an N-acetyl-alpha-D-galactosaminyl derivative + UDP-alpha-D-galactose = a beta-D-galactosyl-(1->3)-N-acetyl-alpha-D-galactosaminyl derivative + UDP + H(+) [RHEA:15621]
Member: alpha-1,6-mannosyl-glycoprotein 6-beta-N-acetylglucosaminyltransferase (EC 2.4.1.155). Genes: N335_13641 (A0A091TN03), N335_01773 (A0A091TNX5)
  N(4)-{beta-D-GlcNAc-(1->2)-[beta-D-GlcNAc-(1->4)]-alpha-D-Man-(1->3)-[beta-D-GlcNAc-(1->2)-alpha-D-Man-(1->6)]-beta-D-Man-(1->4)-beta-D-GlcNAc-(1->4)-beta-D-GlcNAc}-L-asparaginyl-[protein] + UDP-N-acetyl-alpha-D-glucosamine = N(4)-{beta-D-GlcNAc-(1->2)-[beta-D-GlcNAc-(1->4)]-alpha-D-Man-(1->3)-[beta-D-GlcNAc-(1->2)-[beta-D-GlcNAc-(1->6)]-alpha-D-Man-(1->6)]-beta-D-Man-(1->4)-beta-D-GlcNAc-(1->4)-beta-D-GlcNAc}-L-asparaginyl-[protein] + UDP + H(+) [RHEA:16921]
Member: dolichyl-phosphate-mannose--protein mannosyltransferase (EC 2.4.1.109). Genes: N335_12195 (A0A091UF59)
  a di-trans,poly-cis-dolichyl beta-D-mannosyl phosphate + L-seryl-[protein] = 3-O-(alpha-D-mannosyl)-L-seryl-[protein] + a di-trans,poly-cis-dolichyl phosphate + H(+) [RHEA:17377]
  a di-trans,poly-cis-dolichyl beta-D-mannosyl phosphate + L-threonyl-[protein] = 3-O-(alpha-D-mannosyl)-L-threonyl-[protein] + a di-trans,poly-cis-dolichyl phosphate + H(+) [RHEA:53396]
Member: N-acetyllactosamine synthase (EC 2.4.1.90). Genes: N335_07647 (A0A091T7X7), N335_05252 (A0A091U6W7), N335_05630 (A0A091UAL7)
  N-acetyl-D-glucosamine + UDP-alpha-D-galactose = beta-D-galactosyl-(1->4)-N-acetyl-D-glucosamine + UDP + H(+) [RHEA:17745]
Member: N-acetyllactosamine synthase (EC 2.4.1.90); neolactotriaosylceramide beta-1,4-galactosyltransferase (EC 2.4.1.275); beta-N-acetylglucosaminylglycopeptide beta-1,4-galactosyltransferase (EC 2.4.1.38). Genes: N335_07571 (A0A091T867)
  N-acetyl-D-glucosamine + UDP-alpha-D-galactose = beta-D-galactosyl-(1->4)-N-acetyl-D-glucosamine + UDP + H(+) [RHEA:17745]
  a beta-D-GlcNAc-(1->3)-beta-D-Gal-(1->4)-beta-D-Glc-(1<->1)-Cer(d18:1(4E)) + UDP-alpha-D-galactose = a neolactoside nLc4Cer(d18:1(4E)) + UDP + H(+) [RHEA:31499]
  an N-acetyl-beta-D-glucosaminyl derivative + UDP-alpha-D-galactose = a beta-D-galactosyl-(1->4)-N-acetyl-beta-D-glucosaminyl derivative + UDP + H(+) [RHEA:22932]
  a beta-D-glucosylceramide + UDP-alpha-D-galactose = a beta-D-galactosyl-(1->4)-beta-D-glucosyl-(1<->1)-ceramide + UDP + H(+) [RHEA:62552]
  a neolactoside IV(3)-beta-GlcNAc-nLc4Cer + UDP-alpha-D-galactose = a neolactoside nLc6Cer + UDP + H(+) [RHEA:62548]
Member: dolichyl-diphosphooligosaccharide--protein glycotransferase (EC 2.4.99.18). Genes: N335_06757 (A0A091TDF1), N335_04721 (A0A091UQB7)
  a di-trans,poly-cis-dolichyl diphosphooligosaccharide + L-asparaginyl-[protein] = N(4)-(oligosaccharide-(1->4)-N-acetyl-beta-D-glucosaminyl-(1->4)-N-acetyl-beta-D-glucosaminyl)-L-asparaginyl-[protein] + a di-trans,poly-cis-dolichyl diphosphate + H(+) [RHEA:22980]
Member: galactosylgalactosylxylosylprotein 3-beta-glucuronosyltransferase (EC 2.4.1.135). Genes: N335_06346 (A0A091T856)
  3-O-(beta-D-galactosyl-(1->3)-beta-D-galactosyl-(1->4)-beta-D-xylosyl)-L-seryl-[protein] + UDP-alpha-D-glucuronate = 3-O-(beta-D-GlcA-(1->3)-beta-D-Gal-(1->3)-beta-D-Gal-(1->4)-beta-D-Xyl)-L-seryl-[protein] + UDP + H(+) [RHEA:24168]
Member: GDP-Man:Man1GlcNAc2-PP-dolichol alpha-1,3-mannosyltransferase (EC 2.4.1.132); GDP-Man:Man2GlcNAc2-PP-dolichol alpha-1,6-mannosyltransferase (EC 2.4.1.257). Genes: N335_09468 (A0A091TLS3)
  a beta-D-Man-(1->4)-beta-D-GlcNAc-(1->4)-alpha-D-GlcNAc-diphospho-di-trans,poly-cis-dolichol + GDP-alpha-D-mannose = an alpha-D-Man-(1->3)-beta-D-Man-(1->4)-beta-D-GlcNAc-(1->4)-alpha-D-GlcNAc-diphospho-di-trans,poly-cis-dolichol + GDP + H(+) [RHEA:29515]
  an alpha-D-Man-(1->3)-beta-D-Man-(1->4)-beta-D-GlcNAc-(1->4)-alpha-D-GlcNAc-diphospho-di-trans,poly-cis-dolichol + GDP-alpha-D-mannose = an alpha-D-Man-(1->3)-[alpha-D-Man-(1->6)]-beta-D-Man-(1->4)-beta-D-GlcNAc-(1->4)-alpha-D-GlcNAc-diphospho-di-trans,poly-cis-dolichol + GDP + H(+) [RHEA:29519]
Member: GDP-Man:Man3GlcNAc2-PP-dolichol alpha-1,2-mannosyltransferase (EC 2.4.1.131). Genes: N335_10331 (A0A091U5W4)
  an alpha-D-Man-(1->3)-[alpha-D-Man-(1->6)]-beta-D-Man-(1->4)-beta-D-GlcNAc-(1->4)-alpha-D-GlcNAc-diphospho-di-trans,poly-cis-dolichol + 2 GDP-alpha-D-mannose = an alpha-D-Man-(1->2)-alpha-D-Man-(1->2)-alpha-D-Man-(1->3)-[alpha-D-Man-(1->6)]-beta-D-Man-(1->4)-beta-D-GlcNAc-(1->4)-alpha-D-GlcNAc-diphospho-di-trans,poly-cis-dolichol + 2 GDP + 2 H(+) [RHEA:29523]
Member: dolichyl-P-Man:Man5GlcNAc2-PP-dolichol alpha-1,3-mannosyltransferase (EC 2.4.1.258). Genes: N335_07093 (A0A091TAZ7)
  an alpha-D-Man-(1->2)-alpha-D-Man-(1->2)-alpha-D-Man-(1->3)-[alpha-D-Man-(1->6)]-beta-D-Man-(1->4)-beta-D-GlcNAc-(1->4)-alpha-D-GlcNAc-diphospho-di-trans,poly-cis-dolichol + a di-trans,poly-cis-dolichyl beta-D-mannosyl phosphate = an alpha-D-Man-(1->2)-alpha-D-Man-(1->2)-alpha-D-Man-(1->3)-[alpha-D-Man-(1->3)-alpha-D-Man-(1->6)]-beta-D-Man-(1->4)-beta-D-GlcNAc-(1->4)-alpha-D-GlcNAc-diphospho-di-trans,poly-cis-dolichol + a di-trans,poly-cis-dolichyl phosphate + H(+) [RHEA:29527]
Member: protein O-mannose beta-1,4-N-acetylglucosaminyltransferase (EC 2.4.1.312). Genes: N335_14530 (A0A091T4X8)
  3-O-(alpha-D-mannosyl)-L-threonyl-[protein] + UDP-N-acetyl-alpha-D-glucosamine = 3-O-(N-acetyl-beta-D-glucosaminyl-(1->4)-alpha-D-mannosyl)-L-threonyl-[protein] + UDP + H(+) [RHEA:37663]
Member: polypeptide N-acetylgalactosaminyltransferase (EC 2.4.1.41). Genes: N335_11447 (A0A091T5L0), N335_07706 (A0A091T6B0), N335_02205 (A0A091TGD5), N335_08076 (A0A091TMG2)
  L-threonyl-[protein] + UDP-N-acetyl-alpha-D-galactosamine = a 3-O-[N-acetyl-alpha-D-galactosaminyl]-L-threonyl-[protein] + UDP + H(+) [RHEA:52424]
  L-seryl-[protein] + UDP-N-acetyl-alpha-D-galactosamine = a 3-O-[N-acetyl-alpha-D-galactosaminyl]-L-seryl-[protein] + UDP + H(+) [RHEA:23956]
Member: ditrans,polycis-polyprenyl diphosphate synthase [(2E,6E)-farnesyl diphosphate specific] (EC 2.5.1.87). Genes: N335_05147 (A0A091T4V2)
  n isopentenyl diphosphate + (2E,6E)-farnesyl diphosphate = a di-trans,poly-cis-polyprenyl diphosphate + n diphosphate [RHEA:53008]
Member. Genes: N335_05720 (A0A091TIJ6)
  3-O-(alpha-D-mannosyl)-L-threonyl-[protein] + UDP-N-acetyl-alpha-D-glucosamine = 3-O-(N-acetyl-beta-D-glucosaminyl-(1->2)-alpha-D-mannosyl)-L-threonyl-[protein] + UDP + H(+) [RHEA:54128]
Member. Genes: N335_05537 (A0A091UMG9)
  an N-acetyl-alpha-neuraminyl-(2->3)-beta-D-galactosyl-(1->4)-N-acetyl-beta-D-glucosaminyl derivative + GDP-beta-L-fucose = an alpha-Neu5Ac-(2->3)-beta-D-Gal-(1->4)-[alpha-L-Fuc-(1->3)]-beta-D-GlcNAc derivative + GDP + H(+) [RHEA:56076]
Member. Genes: N335_03925 (A0A091T665)
  N(4)-(alpha-D-Man-(1->2)-alpha-D-Man-(1->2)-alpha-D-Man-(1->3)-[alpha-D-Man-(1->2)-alpha-D-Man-(1->3)-[alpha-D-Man-(1->2)-alpha-D-Man-(1->6)]-alpha-D-Man-(1->6)]-beta-D-Man-(1->4)-beta-D-GlcNAc-(1->4)-beta-D-GlcNAc)-L-asparaginyl-[protein] (N-glucan mannose isomer 9A1,2,3B1,2,3) + UDP-alpha-D-glucose = N(4)-(alpha-D-Glc-(1->3)-alpha-D-Man-(1->2)-alpha-D-Man-(1->2)-alpha-D-Man-(1->3)-[alpha-D-Man-(1->2)-alpha-D-Man-(1->3)-[alpha-D-Man-(1->2)-alpha-D-Man-(1->6)]-alpha-D-Man-(1->6)]-beta-D-Man-(1->4)-beta-D-GlcNAc-(1->4)-beta-D-GlcNAc)-L-asparaginyl-[protein] + UDP + H(+) [RHEA:61304]
Member: peptide-O-fucosyltransferase (EC 2.4.1.221). Genes: N335_05493 (A0A091T8S4)
  L-threonyl-[protein] + GDP-beta-L-fucose = 3-O-(alpha-L-fucosyl)-L-threonyl-[protein] + GDP + H(+) [RHEA:70491]
  L-seryl-[protein] + GDP-beta-L-fucose = 3-O-(alpha-L-fucosyl)-L-seryl-[protein] + GDP + H(+) [RHEA:63644]
Other members. Genes: N335_01927 (A0A091T573), N335_04930 (A0A091T7T6), N335_13272 (A0A091TC07), N335_04287 (A0A091TE34), N335_13407 (A0A091TGX6), N335_10764 (A0A091TI21), N335_06636 (A0A091TIY8), N335_14249 (A0A091TJI0), N335_08350 (A0A091TLG2), N335_12550 (A0A091TR43), N335_14155 (A0A091U7C1), N335_12975 (A0A091UBF8), N335_14297 (A0A091UEP3)
